# Cell division > meiotic recombination > meiotic crossover > class I interference-sensitive crossover pathway > DNA helicase (RCK/MER3)

Organism: Glycine max
Source: MapMan bin assignment (MapMan store resource 533)

Genes assigned to this bin (1):
- LOC100802318 (DExH-box ATP-dependent RNA helicase DExH17)

Identifier: 13.3.5.1.1
Parent bin: Cell division > meiotic recombination > meiotic crossover > class I interference-sensitive crossover pathway
